L-lysine biosynthesis via DAP pathway in Nocardia macrotermitis

Class: Amino-acid biosynthesis. Proteins placed by automatic annotation (unreviewed entries).

Sub-pathway: (S)-tetrahydrodipicolinate from L-aspartate
Step 1 of 4: aspartate kinase (EC 2.7.2.4). Genes: ask (NRB20_09450, A0A7K0CWS1)
  L-aspartate + ATP = 4-phospho-L-aspartate + ADP [RHEA:23776]
Step 2 of 4: aspartate-semialdehyde dehydrogenase (EC 1.2.1.11). Genes: asd (NRB20_09460, A0A7K0CWK0)
  L-aspartate 4-semialdehyde + phosphate + NADP(+) = 4-phospho-L-aspartate + NADPH + H(+) [RHEA:24284]
Step 3 of 4: 4-hydroxy-tetrahydrodipicolinate synthase (EC 4.3.3.7). Genes: dapA_1 (NRB20_11380, A0A7K0CX39), dapA_2 (NRB20_13300, A0A7K0CXU8), dapA_3 (NRB20_18930, A0A7K0D1I5)
  L-aspartate 4-semialdehyde + pyruvate = (2S,4S)-4-hydroxy-2,3,4,5-tetrahydrodipicolinate + H2O + H(+) [RHEA:34171]
Step 4 of 4: 4-hydroxy-tetrahydrodipicolinate reductase (EC 1.17.1.8). Genes: dapB (NRB20_17460, A0A7K0CYV2)
  (S)-2,3,4,5-tetrahydrodipicolinate + NAD(+) + H2O = (2S,4S)-4-hydroxy-2,3,4,5-tetrahydrodipicolinate + NADH + H(+) [RHEA:35323]
  (S)-2,3,4,5-tetrahydrodipicolinate + NADP(+) + H2O = (2S,4S)-4-hydroxy-2,3,4,5-tetrahydrodipicolinate + NADPH + H(+) [RHEA:35331]

Sub-pathway: LL-2,6-diaminopimelate from (S)-tetrahydrodipicolinate (succinylase route)
Step 1 of 3: 2,3,4,5-tetrahydropyridine-2,6-dicarboxylate N-succinyltransferase (EC 2.3.1.117). Genes: dapD (NRB20_29500, A0A7K0D2B7)
  (S)-2,3,4,5-tetrahydrodipicolinate + succinyl-CoA + H2O = (S)-2-succinylamino-6-oxoheptanedioate + CoA [RHEA:17325]

Sub-pathway: DL-2,6-diaminopimelate from LL-2,6-diaminopimelate
Step 1 of 1: diaminopimelate epimerase (EC 5.1.1.7). Genes: dapF (NRB20_20170, A0A7K0CZM9)
  (2S,6S)-2,6-diaminopimelate = meso-2,6-diaminopimelate [RHEA:15393]

Sub-pathway: L-lysine from DL-2,6-diaminopimelate
Step 1 of 1: diaminopimelate decarboxylase (EC 4.1.1.20). Genes: lysA_3 (NRB20_33390, A0A7K0D3E7), lysA_5 (NRB20_65580, A0A7K0DCM8)
  meso-2,6-diaminopimelate + H(+) = L-lysine + CO2 [RHEA:15101]
